One subsystem of 272917.10 (emmamglass/ProbioticsAndWomensHealth), a genome-scale metabolic model of Planococcus chinensis: 10 reactions and 16 genes.
The model file names no subsystems; reactions are grouped by the subsystem or pathway that their identifiers have in BiGG, VMH, KEGG or MetaCyc, so a group may be only a fragment of its pathway.
Identifiers like sagp:V193_04415 are KEGG genes, often of other species, which seem to stand in for this genome's matching genes.

reaction | equation | compartment | EC | gene rule | PMID
5'-deoxy-5-fluorocytidine aminohydrolase | 5'-Deoxy-5-fluorocytidine + H2O + H+ ⇌ Doxifluridine + NH3 | cytosol | 3.5.4.5 | sagp:V193_04415 or pgq:FK545_15870 or dau:Daud_2046 | -
6-Methylthiopurine 5'-Monophosphate Ribonucleotide:Diphosphate Phospho-D-Ribosyltransferase | 6-Methylmercaptopurine + PRPP ⇌ 6-Methylthioinosine-5'-monophosphate + PPi + H+ | cytosol | 2.4.2.8 | pgq:FK545_07645 | -
6-Thioinosine 5'-Monophosphate:Diphosphate Phospho-D-Ribosyltransferase | Mercaptopurine + PRPP ⇌ 6-Thioinosine 5'-monophosphate + PPi + H+ | cytosol | 2.4.2.8 | pgq:FK545_07645 | -
6-thioinosine 5'-monophosphate:NAD+ oxidoreductase | 6-Thioinosine 5'-monophosphate + H2O + NAD ⇌ 6-Thioxanthine 5'-monophosphate + NADH + H+ | cytosol | 1.1.1.205 | acf:AciM339_0729 or nso:NIASO_18335 or cag:Cagg_3391 or pgq:FK545_07360 or ful:C4N20_07690 | -
6-Thioxanthine 5'-Monophosphate:L-Glutamine Amido-Ligase (Amp-Forming) | H2O + ATP + L-Glutamine + 6-Thioxanthine 5'-monophosphate ⇌ 6-Thioguanosine monophosphate + PPi + AMP + L-Glutamate + 3 H+ | cytosol | 6.3.5.2 | sml:Smlt2072 or pln:Plano_0726 | -
6-Thioguanosine Monophosphate:Diphosphate Phospho-D-Ribosyltransferase | Thioguanine + PRPP ⇌ 6-Thioguanosine monophosphate + PPi + H+ | cytosol | 2.4.2.8 | pgq:FK545_07645 | -
ATP:5-fluorouridine 5'-phosphotransferase | 5-Fluorouridine + ATP ⇌ 5-Fluorouridine monophosphate + ADP + H+ | cytosol | 2.7.1.48 | pgq:FK545_15675 or gtn:GTNG_1303 or lpak:GDS87_10100 | -
ATP:5-fluorodeoxyuridine 5'-phosphotransferase | Floxuridine + ATP ⇌ 5-Fluorodeoxyuridine monophosphate + ADP + H+ | cytosol | 2.7.1.21 | pgq:FK545_03270 | -
acetyl-CoA:acetylhydrazine N-acetyltransferase | Acetylhydrazine + Acetyl-CoA → Diacetylhydrazine + CoA | cytosol | 2.3.1.5 | pjd:Pjdr2_3277 | -
acetyl-CoA: isoniazid N-acetyltransferase | Isoniazid + Acetyl-CoA → N-Acetylisoniazid + CoA | cytosol | 2.3.1.5 | pjd:Pjdr2_3277 | -

Genes: sagp:V193_04415, pgq:FK545_15870, dau:Daud_2046, acf:AciM339_0729, nso:NIASO_18335, cag:Cagg_3391, pgq:FK545_07360, ful:C4N20_07690, pgq:FK545_07645, pgq:FK545_15675, gtn:GTNG_1303, lpak:GDS87_10100, sml:Smlt2072, pln:Plano_0726, pgq:FK545_03270, pjd:Pjdr2_3277

Subsystem: Drug metabolism - other enzymes